Heme O biosynthesis in Rheinheimera mesophila

Class: Porphyrin-containing compound metabolism. Proteins placed by automatic annotation (unreviewed entries).

Sub-pathway: heme O from protoheme
Step 1 of 1: heme o synthase (EC 2.5.1.141). Genes: cyoE (EIK76_16520, A0A3P3QEU3)
  heme b + (2E,6E)-farnesyl diphosphate + H2O = Fe(II)-heme o + diphosphate [RHEA:28070]
